Pathway: Endocytosis - Brevipalpus obovatus
KEGG pathway bobo04144
Organism: Brevipalpus obovatus (Eukaryotes > Animals > other Arthropods > Chelicerates)
Genes are placed on KEGG's reference pathway by orthology. The organism may not use every step.
Only part of this genome's gene assignments is listed here.
Class: Cellular Processes > Transport and catabolism

Interactions and regulation (reference wiring, genes placed by orthology):
* Key: -> activation, -| inhibition, => induced expression, =| repressed expression, --- binding, -+- dissociation, ..> indirect effect, -/- lost interaction, ... state change.
* Chmp1 --- Vps2

Genes:
* Egfr (141853290): epidermal growth factor receptor [K04361; EC 2.7.10.1]
* Cdc42 (141853588): cell division control protein 42 [K04393]
* Rho1 (141850168): Ras homolog gene family, member A [K04513]
* Arpc1 (141857991): actin related protein 2/3 complex, subunit 1A/1B [K05757]
* Rab5 (141852912): Ras-related protein Rab-5B [K07888]
* Rab7 (141854626): Ras-related protein Rab-7A [K07897; EC 3.6.5.2]
* 141855497: Ras-related protein Rab-8A [K07901]
* Arf6 (141857661): ADP-ribosylation factor 6 [K07941]
* AP-2mu (141848836): AP-2 complex subunit mu-1 [K11826]
* AP-2sigma (141849466): AP-2 complex subunit sigma-1 [K11827]
* Vps2 (141857016): charged multivesicular body protein 2A [K12191]
* Chmp1 (141854097): charged multivesicular body protein 1 [K12197]
* SWIP (141850908): WASH complex subunit 4 [K18465]
* Vps35 (141850954): vacuolar protein sorting-associated protein 35 [K18468]
* 141850554: maspardin [K19367]
